Organism: Myxococcus xanthus DK 1622. Proteins placed by automatic annotation (unreviewed entries).

Sub-pathway: UMP from uridine
Step 1 of 1: uridine/cytidine kinase (EC 2.7.1.48). Genes: udk (MXAN_4159, Q1D4T9)
  uridine + ATP = UMP + ADP + H(+) [RHEA:16825]
  cytidine + ATP = CMP + ADP + H(+) [RHEA:24674]

Pathway: UMP biosynthesis via salvage pathway (pyrimidine metabolism) in Myxococcus xanthus DK 1622.
